Organism: Cucumis sativus L.
Source: MapMan bin assignment (PLAZA 5.0)

Genes assigned to this bin (1):
- CsaV3_5G035170

MapMan bin: Nucleotide metabolism > pyrimidines > catabolism > 5'-nucleotidase
Identifier: 6.2.4.1
Parent bin: Nucleotide metabolism > pyrimidines > catabolism
